Cell cycle organisation > mitosis and meiosis > meiotic recombination > meiotic double strand break processing > MRE11-RAD50-NBS1 (MRN) complex > component RAD50
Schrenkiella parvula, MapMan bin assignment (PLAZA 5.0)

Identifier: 13.3.5.3.1.2
Parent bin: Cell cycle organisation > mitosis and meiosis > meiotic recombination > meiotic double strand break processing > MRE11-RAD50-NBS1 (MRN) complex

Genes assigned to this bin (1):
- Sp4g14350
